UDP-alpha-D-xylose biosynthesis in Psychroserpens burtonensis

Class: Nucleotide-sugar biosynthesis. Proteins placed by automatic annotation (unreviewed entries).

Other members. Genes: ES692_04285 (A0A5C7BCI6)
